MCM3AP
Organism: Homo sapiens

Predicted complexes listed under this subunit:
1. MCM3AP, WDFY3, TRPM6 [hu.MAP3]
2. MCM3AP, WDFY3, FLCN, TRPM6 [hu.MAP3]
3. MCM3AP, SLC25A16, MGARP, HSPA12B, STK33 [hu.MAP3]
4. MCM3AP, SLC25A16, MICU2, MGARP, HSPA12B, STK33 [hu.MAP3]
5. SFI1, SGSM2, MCM3AP, CETN1, TWIST1, PKN2, SGSM1, FBXO16, POC5, CCDC191, FAM156A, DNAAF4, EFCAB11 [hu.MAP2]